Polypeptide chain elongation in Tabrizicola piscis

Class: Protein biosynthesis. Proteins placed by automatic annotation (unreviewed entries).

Other members. Genes: efp (EI545_19020, A0A3S8UAR8), efp (EI545_20060, A0A3S8UBR7)
